Organism: Terrilactibacillus tamarindi. Proteins placed by automatic annotation (unreviewed entries).

Other members. Genes: mvk (GMB86_05060, A0A6N8CP20), GMB86_05050 (A0A6N8CTQ8)

Pathway: isopentenyl diphosphate biosynthesis via mevalonate pathway (isoprenoid biosynthesis) in Terrilactibacillus tamarindi.
